# Erysipelothrix rhusiopathiae 147

Carbohydrate-active enzymes of this genome, by CAZy family (locus or protein name [GenBank protein]).
Taxonomy ID: 1648
Lineage: cellular organisms; Bacteria; Bacillati; Bacillota; Erysipelotrichia; Erysipelotrichales; Erysipelotrichaceae; Erysipelothrix
Glycoside Hydrolases (GH) in 21 proteins; GlycosylTransferases (GT) in 12 proteins; Polysaccharide Lyases (PL) in 4 proteins; Carbohydrate Esterases (CE) in 2 proteins; Carbohydrate-Binding Modules (CBM) in 7 proteins

GH1
  ACPCEN_03250 [XQW70092.1]
GH2+CBM71+CBM71
  ACPCEN_06010 [XQW69491.1]
GH4
  ACPCEN_04030 [XQW69943.1]
GH20
  ACPCEN_05805 [XQW69532.1]
  ACPCEN_03190 (fragment) [XQW70104.1]
  ACPCEN_03185 [XQW70105.1]
GH23
  ACPCEN_00525 [XQW68793.1]
GH38
  ACPCEN_03245 [XQW70093.1]
GH73
  ACPCEN_04075 [XQW69935.1]
  ACPCEN_05125 [XQW69684.1]
GH85+CBM32
  ACPCEN_04850 [XQW69780.1]
GH88
  ACPCEN_08370 [XQW69058.1]
GH92
  ACPCEN_03230 [XQW70096.1]
GH110
  ACPCEN_02845 [XQW70163.1]
GH112
  ACPCEN_00025 (GnpA) [XQW68891.1]
GH125
  ACPCEN_03240 [XQW70094.1]
GH170
  ACPCEN_06190 [XQW69456.1]
  ACPCEN_07900 [XQW69136.1]
  ACPCEN_06350 [XQW69424.1]
GT4
  ACPCEN_01025 [XQW68668.1]
  ACPCEN_02550 [XQW70171.1]
  ACPCEN_06385 [XQW69417.1]
  ACPCEN_05035 [XQW69702.1]
  ACPCEN_06405 [XQW69413.1]
GT28
  ACPCEN_06645 (MurG) [XQW69364.1]
GT51
  ACPCEN_05245 [XQW69662.1]
  ACPCEN_05165 [XQW69676.1]
GT119
  ACPCEN_04880 [XQW69774.1]
  ACPCEN_01805 [XQW68512.1]
GT121
  ACPCEN_03725 [XQW69997.1]
  ACPCEN_09460 [XQW68845.1]
PL8
  ACPCEN_08310 [XQW69070.1]
  ACPCEN_02515 [XQW70178.1]
  ACPCEN_05935 [XQW69506.1]
PL12
  ACPCEN_08350 [XQW69062.1]
CE4
  ACPCEN_06680 [XQW69357.1]
CE9
  ACPCEN_08285 (NagA) [XQW69075.1]
CBM16+GH16
  ACPCEN_03175 [XQW70107.1]
CBM40+GH33+CBM32
  ACPCEN_03510 [XQW70040.1]
CBM50
  ACPCEN_01110 [XQW68651.1]
  ACPCEN_01105 [XQW68652.1]